# Glycolysis / Gluconeogenesis - Haloarcula hispanica N601
KEGG pathway hhn00010
Organism: Haloarcula hispanica N601 (Prokaryotes > Archaea > Methanobacteriota > Haloarcula)
Genes are placed on KEGG's reference pathway by orthology. The organism may not use every step.
Class: Metabolism > Carbohydrate metabolism

Glycolysis, core module involving three-carbon compounds (module M00002, complete in this genome):
1. Glycerone phosphate <=> D-Glyceraldehyde 3-phosphate. D-Glyceraldehyde 3-phosphate <=> Glycerone phosphate (R01015, EC 5.3.1.1). Catalysed by triosephosphate isomerase (TIM): HISP_05675.
2. D-Glyceraldehyde 3-phosphate <=> 3-Phospho-D-glyceroyl phosphate. D-Glyceraldehyde 3-phosphate + Orthophosphate + NAD+ <=> 3-Phospho-D-glyceroyl phosphate + NADH + H+ (R01061, EC 1.2.1.12, 1.2.1.59). Catalysed by glyceraldehyde 3-phosphate dehydrogenase (phosphorylating): gapA (HISP_14245); glyceraldehyde-3-phosphate dehydrogenase (NAD(P)+) (phosphorylating): HISP_13880. Alternatively: D-Glyceraldehyde 3-phosphate + Orthophosphate + NADP+ <=> 3-Phospho-D-glyceroyl phosphate + NADPH + H+ (R01063, EC 1.2.1.59). Catalysed by glyceraldehyde-3-phosphate dehydrogenase (NAD(P)+) (phosphorylating): HISP_13880.
3. 3-Phospho-D-glyceroyl phosphate <=> 3-Phospho-D-glycerate. ATP + 3-Phospho-D-glycerate <=> ADP + 3-Phospho-D-glyceroyl phosphate (R01512, EC 2.7.2.3). Catalysed by phosphoglycerate kinase: HISP_14250.
4. 3-Phospho-D-glycerate <=> 2-Phospho-D-glycerate. 2-Phospho-D-glycerate <=> 3-Phospho-D-glycerate (R01518, EC 5.4.2.12). Catalysed by 2,3-bisphosphoglycerate-independent phosphoglycerate mutase: HISP_03260.
5. 2-Phospho-D-glycerate <=> Phosphoenolpyruvate. 2-Phospho-D-glycerate <=> Phosphoenolpyruvate + H2O (R00658, EC 4.2.1.11). Catalysed by enolase 1/2/3: HISP_04285.
6. Phosphoenolpyruvate => Pyruvate. ATP + Pyruvate <=> ADP + Phosphoenolpyruvate (R00200, EC 2.7.1.40). Catalysed by pyruvate kinase: HISP_06425.

Pyruvate oxidation, pyruvate => acetyl-CoA (module M00307, complete in this genome):
1. Pyruvate + Thiamin diphosphate => 2-(alpha-Hydroxyethyl)thiamine diphosphate. Pyruvate + Thiamin diphosphate <=> 2-(alpha-Hydroxyethyl)thiamine diphosphate + CO2 (R00014, EC 1.2.4.1). Catalysed by pyruvate dehydrogenase E1 component subunit alpha: HISP_04645, HISP_16800, HISP_01170; pyruvate dehydrogenase E1 component subunit beta: HISP_01165, HISP_16795.
2. 2-(alpha-Hydroxyethyl)thiamine diphosphate + Enzyme N6-(lipoyl)lysine <=> [Dihydrolipoyllysine-residue acetyltransferase] S-acetyldihydrolipoyllysine + Thiamin diphosphate (R03270, EC 1.2.4.1). Catalysed by pyruvate dehydrogenase E1 component subunit alpha: HISP_04645, HISP_16800, HISP_01170; pyruvate dehydrogenase E1 component subunit beta: HISP_01165, HISP_16795.
3. [Dihydrolipoyllysine-residue acetyltransferase] S-acetyldihydrolipoyllysine <=> Acetyl-CoA + Enzyme N6-(dihydrolipoyl)lysine. Acetyl-CoA + Enzyme N6-(dihydrolipoyl)lysine <=> CoA + [Dihydrolipoyllysine-residue acetyltransferase] S-acetyldihydrolipoyllysine (R02569, EC 2.3.1.12). Catalysed by pyruvate dehydrogenase E2 component (dihydrolipoyllysine-residue acetyltransferase): HISP_01160, HISP_16790.
* Alternative to steps 1-3: Pyruvate => Acetyl-CoA. Pyruvate + CoA + NAD+ <=> Acetyl-CoA + CO2 + NADH + H+ (R00209, EC 1.2.1.104). Catalysed by pyruvate dehydrogenase E1 component subunit alpha: HISP_04645, HISP_16800, HISP_01170; pyruvate dehydrogenase E1 component subunit beta: HISP_01165, HISP_16795; dihydrolipoyl dehydrogenase: HISP_01150, HISP_16785; pyruvate dehydrogenase E2 component (dihydrolipoyllysine-residue acetyltransferase): HISP_01160, HISP_16790. Alternatively: 2 Reduced ferredoxin + Acetyl-CoA + CO2 + 2 H+ <=> 2 Oxidized ferredoxin + Pyruvate + CoA (R01196, EC 1.2.7.1, 1.2.7.11). Catalysed by pyruvate ferredoxin oxidoreductase alpha subunit: HISP_09490; pyruvate ferredoxin oxidoreductase beta subunit: HISP_09495; 2-oxoglutarate/2-oxoacid ferredoxin oxidoreductase subunit alpha: HISP_06990; 2-oxoglutarate/2-oxoacid ferredoxin oxidoreductase subunit beta: HISP_06995.
4. Enzyme N6-(dihydrolipoyl)lysine <=> Enzyme N6-(lipoyl)lysine. Enzyme N6-(dihydrolipoyl)lysine + NAD+ <=> Enzyme N6-(lipoyl)lysine + NADH + H+ (R07618, EC 1.8.1.4). Catalysed by dihydrolipoyl dehydrogenase: HISP_01150, HISP_16785.

Glycolysis (Embden-Meyerhof pathway), glucose => pyruvate (module M00001, partly present):
1. alpha-D-Glucose => alpha-D-Glucose 6-phosphate. ATP + alpha-D-Glucose <=> ADP + alpha-D-Glucose 6-phosphate (R01786, EC 2.7.1.2). Catalysed by glucokinase: HISP_06430.
2. alpha-D-Glucose 6-phosphate <=> D-Fructose 6-phosphate (R13199, EC 5.3.1.9). Catalysed by glucose-6-phosphate isomerase: HISP_02405.
3. D-Fructose 6-phosphate => D-Fructose 1,6-bisphosphate. Reaction R00756 or R05805. No gene is listed for this step.
4. D-Fructose 1,6-bisphosphate <=> Glycerone phosphate + D-Glyceraldehyde 3-phosphate (R01068, EC 4.1.2.13). Catalysed by fructose-bisphosphate aldolase, class I: HISP_05540; fructose-bisphosphate aldolase / 2-amino-3,7-dideoxy-D-threo-hept-6-ulosonate synthase: HISP_12200.
5. Glycerone phosphate <=> D-Glyceraldehyde 3-phosphate. Reaction R01015 (HISP_05675), as in step 1 of module M00002.
6. D-Glyceraldehyde 3-phosphate <=> 3-Phospho-D-glyceroyl phosphate. Reaction R01061 (gapA, HISP_13880), as in step 2 of module M00002. Alternatively: Reaction R01063 (HISP_13880), as in step 2 of module M00002.
7. 3-Phospho-D-glyceroyl phosphate <=> 3-Phospho-D-glycerate. Reaction R01512 (HISP_14250), as in step 3 of module M00002.
8. 3-Phospho-D-glycerate <=> 2-Phospho-D-glycerate. Reaction R01518 (HISP_03260), as in step 4 of module M00002.
9. 2-Phospho-D-glycerate <=> Phosphoenolpyruvate. Reaction R00658 (HISP_04285), as in step 5 of module M00002.
10. Phosphoenolpyruvate => Pyruvate. Reaction R00200 (HISP_06425), as in step 6 of module M00002.

Further reactions:
* D-Fructose 1,6-bisphosphate => D-Fructose 6-phosphate. D-Fructose 1,6-bisphosphate + H2O <=> D-Fructose 6-phosphate + Orthophosphate (R00762, EC 3.1.3.11). Catalysed by fructose-1,6-bisphosphatase I: HISP_08895, HISP_07255.
* beta-D-Glucose => beta-D-Glucose 6-phosphate. ATP + beta-D-Glucose <=> ADP + beta-D-Glucose 6-phosphate (R01600, EC 2.7.1.2). Catalysed by glucokinase: HISP_06430.
* alpha-D-Glucose 6-phosphate <=> beta-D-Glucose 6-phosphate (R02739, EC 5.3.1.9). Catalysed by glucose-6-phosphate isomerase: HISP_02405.
* alpha-D-Glucose 6-phosphate <=> beta-D-Fructose 6-phosphate (R02740, EC 5.3.1.9). Catalysed by glucose-6-phosphate isomerase: HISP_02405.
* Pyruvate <=> Phosphoenolpyruvate. ATP + Pyruvate + H2O <=> AMP + Phosphoenolpyruvate + Orthophosphate (R00199, EC 2.7.9.2). Catalysed by pyruvate, water dikinase: HISP_11830.
* Acetyl-CoA => Acetate. ATP + Acetate + CoA <=> ADP + Acetyl-CoA + Orthophosphate (R00229, EC 6.2.1.13). Catalysed by acetate---CoA ligase (ADP-forming): HISP_07790.
* Acetate => Acetyl-CoA. ATP + Acetate + CoA <=> AMP + Diphosphate + Acetyl-CoA (R00235, EC 6.2.1.1). Catalysed by acetyl-CoA synthetase: HISP_02490, HISP_02500, HISP_09835, HISP_06680, HISP_16860, HISP_17100.
* Acetaldehyde <=> Acetate. Acetaldehyde + NAD+ + H2O <=> Acetate + NADH + H+ (R00710, EC 1.2.1.3). Catalysed by aldehyde dehydrogenase (NAD+): HISP_04880, HISP_14760, HISP_12640, HISP_17025.
* Ethanol <=> Acetaldehyde. Ethanol + NAD+ <=> Acetaldehyde + NADH + H+ (R00754, EC 1.1.1.1). Catalysed by alcohol dehydrogenase: HISP_04840.
* D-Glucose 1-phosphate <=> alpha-D-Glucose 6-phosphate (R00959, EC 5.4.2.2). Catalysed by phosphomannomutase / phosphoglucomutase: HISP_15010.

Modules complete in this genome:
* Glycolysis, core module involving three-carbon compounds (M00002)
* Pyruvate oxidation, pyruvate => acetyl-CoA (M00307)
